Organism: Streptomyces griseoluteus. Proteins placed by automatic annotation (unreviewed entries).

Sub-pathway: carbamoyl phosphate from L-arginine
Step 1 of 2: arginine deiminase (EC 3.5.3.6). Genes: arcA (E5082_17995, A0A4Z1DGC2)
  L-arginine + H2O = L-citrulline + NH4(+) [RHEA:19597]

Pathway: L-arginine degradation via ADI pathway (amino-acid degradation) in Streptomyces griseoluteus.
